A KEGG organism pathway
Organism: Pusillimonas sp. T7-7 (Prokaryotes > Bacteria > Betaproteobacteria > Pusillimonas)
Genes are placed on KEGG's reference pathway by orthology. The organism may not use every step.
Only part of this genome's gene assignments is listed here.

Interactions and regulation (reference wiring, genes placed by orthology):
  Key: -> activation, -| inhibition, => induced expression, =| repressed expression, --- binding, -+- dissociation, ..> indirect effect, -/- lost interaction, ... state change.
  PT7_2647 [MMAB] -> Cob(II)alamin (binding/association)

Genes:
  PT7_3398: 5-methyltetrahydrofolate--homocysteine methyltransferase [K00548; EC 2.1.1.13]
  PT7_2647: cob(I)alamin adenosyltransferase [K00798; EC 2.5.1.17]

Name of this pathway: Cobalamin transport and metabolism - Pusillimonas sp. T7-7
KEGG pathway put04980
Class: Organismal Systems > Digestive system
